A KEGG organism pathway
Organism: Bombilactobacillus folatiphilus (Prokaryotes > Bacteria > Bacilli > Bombilactobacillus)
Derived from the reference map by orthology, which does not show that the pathway is active here.
Only part of this genome's gene assignments is listed here.

## Genes
* MOO45_03940: alpha-L-fucosidase [K01206; EC 3.2.1.51]

The pathway described above: Other glycan degradation - Bombilactobacillus folatiphilus
KEGG pathway bfp00511
Class: Metabolism > Glycan biosynthesis and metabolism
